Ethanolamine degradation in Methylobacterium variabile

Class: Amine and polyamine degradation. Proteins placed by automatic annotation (unreviewed entries).

Member: ethanolamine ammonia-lyase (EC 4.3.1.7). Genes: eutB (VQ02_16765, A0A0J6SQ65)
  ethanolamine = acetaldehyde + NH4(+) [RHEA:15313]
